Pathway: Vitamin B6 metabolism - Anas acuta (northern pintail)
KEGG pathway aacu00750
Organism: Anas acuta (northern pintail) (Eukaryotes > Animals > Birds > Anseriformes)
Derived from the reference map by orthology, which does not show that the pathway is active here.
Only part of this genome's gene assignments is listed here.
Class: Metabolism > Metabolism of cofactors and vitamins

Reactions
2-Oxo-3-hydroxy-4-phosphobutanoate <=> O-Phospho-4-hydroxy-L-threonine. O-Phospho-4-hydroxy-L-threonine + 2-Oxoglutarate <=> 2-Oxo-3-hydroxy-4-phosphobutanoate + L-Glutamate (R05085, EC 2.6.1.52). Catalysed by phosphoserine aminotransferase: PSAT1 (137848047).
Pyridoxine phosphate => Pyridoxal phosphate. Pyridoxine phosphate + Oxygen <=> Hydrogen peroxide + Pyridoxal phosphate (R00278, EC 1.4.3.5). Catalysed by pyridoxamine 5'-phosphate oxidase: PNPO (137844365).
Pyridoxal => Pyridoxal phosphate. ATP + Pyridoxal <=> ADP + Pyridoxal phosphate (R00174, EC 2.7.1.35). Catalysed by pyridoxine kinase: PDXK (137858013).
Pyridoxal phosphate => Pyridoxal. Pyridoxal phosphate + H2O <=> Pyridoxal + Orthophosphate (R00173, EC 3.1.3.74). Catalysed by pyridoxal phosphatase: PDXP (137847454); pyridoxal phosphate phosphatase PHOSPHO2: PHOSPHO2 (137858691).
Pyridoxal => 4-Pyridoxate. Pyridoxal + Oxygen + H2O <=> 4-Pyridoxate + Hydrogen peroxide (R01709, EC 1.2.3.1). Catalysed by aldehyde oxidase: AOX1 (137858632).
Pyridoxine <=> Pyridoxal. Pyridoxine + Oxygen <=> Pyridoxal + Hydrogen peroxide (R01711, EC 1.4.3.5). Catalysed by pyridoxamine 5'-phosphate oxidase: PNPO.
Pyridoxine => Pyridoxine phosphate. ATP + Pyridoxine <=> ADP + Pyridoxine phosphate (R01909, EC 2.7.1.35). Catalysed by pyridoxine kinase: PDXK.
Pyridoxine phosphate => Pyridoxine. Pyridoxine + Orthophosphate <=> Pyridoxine phosphate + H2O (R01911, EC 3.1.3.74). Catalysed by pyridoxal phosphatase: PDXP; pyridoxal phosphate phosphatase PHOSPHO2: PHOSPHO2.
Pyridoxamine phosphate => Pyridoxal phosphate. Pyridoxamine phosphate + H2O + Oxygen <=> Pyridoxal phosphate + Ammonia + Hydrogen peroxide (R00277, EC 1.4.3.5). Catalysed by pyridoxamine 5'-phosphate oxidase: PNPO.
Pyridoxamine <=> Pyridoxal. Pyridoxamine + H2O + Oxygen <=> Pyridoxal + Ammonia + Hydrogen peroxide (R01710, EC 1.4.3.5). Catalysed by pyridoxamine 5'-phosphate oxidase: PNPO.
Pyridoxamine => Pyridoxamine phosphate. ATP + Pyridoxamine <=> ADP + Pyridoxamine phosphate (R02493, EC 2.7.1.35). Catalysed by pyridoxine kinase: PDXK.
Pyridoxamine phosphate => Pyridoxamine. Pyridoxamine + Orthophosphate <=> Pyridoxamine phosphate + H2O (R02494, EC 3.1.3.74). Catalysed by pyridoxal phosphatase: PDXP; pyridoxal phosphate phosphatase PHOSPHO2: PHOSPHO2.
